2572088.3 (emmamglass/ProbioticsAndWomensHealth): Transport
Organism: Candidatus Nanosynbacter featherlites
47 reactions.
The model file names no subsystems; reactions are grouped by the subsystem or pathway that their identifiers have in BiGG, VMH, KEGG or MetaCyc, so a group may be only a fragment of its pathway.

1. Riboflavin permease (rxn05224_c)
   Riboflavin [extracellular] <=> Riboflavin [cytosol]

2. L-asparagine transport via ABC system (periplasm) (rxn08160_c), EC 3.6.3.21
   H2O [extracellular] + L-Asparagine [extracellular] + ATP [cytosol] => L-Asparagine [cytosol] + ADP [cytosol] + Phosphate [cytosol] + H+ [cytosol]

3. D-gluconate transport via diffusion (extracellular to periplasm) (rxn08610_c)
   GLCN [extracellular] <=> GLCN [cytosol]

4. gluconate permease (rxn12363_c)
   PQQH2 [extracellular] + GLCN [extracellular] <=> Pyrroloquinoline-quinone [cytosol] + 2 H+ [cytosol] + GLCN [cytosol]

5. Nicotinamide Transport (rxn10867_c)
   Nicotinamide [extracellular] <=> Nicotinamide [cytosol]

6. Oxalate transport via proton symport (rxn12615_c)
   Oxalate [extracellular] + 2 H+ [extracellular] <=> Oxalate [cytosol] + 2 H+ [cytosol]

7. Cotransport of L-leucine and H+ (rxn46214_c)
   2 L-Leucine [extracellular] + 2 H+ [extracellular] <=> 2 H+ [cytosol] + 2 L-Leucine [cytosol]

8. sulfate transport in via proton symport (rxn05651_c), EC 2.A.53.-.-
   Sulfate [extracellular] + H+ [extracellular] <=> Sulfate [cytosol] + H+ [cytosol]

9. TRANS-RXN-227.cm (rxn29082_c)
   Citrulline [extracellular] <=> Citrulline [cytosol]

10. Nonpolar-Amino-Acid-Transporting Atpase (rxn05168_c), EC 3.6.3.22
   L-Valine [extracellular] + H2O [extracellular] + ATP [cytosol] => L-Valine [cytosol] + ADP [cytosol] + Phosphate [cytosol] + H+ [cytosol]

11. L-Valine Transport In Via Sodium Symport (rxn05242_c)
   L-Valine [extracellular] + Na+ [extracellular] <=> Na+ [cytosol] + L-Valine [cytosol]

12. Thiamine Transport Via Abc System (rxn05177_c), EC 7.6.2.p
   Thiamin [extracellular] + H2O [extracellular] + ATP [cytosol] => ADP [cytosol] + Phosphate [cytosol] + H+ [cytosol] + Thiamin [cytosol]

13. D-fructose transport via PEP:Pyr PTS (rxn05560_c)
   D-Fructose [extracellular] + Phosphoenolpyruvate [cytosol] => Pyruvate [cytosol] + D-fructose-1-phosphate [cytosol]

14. Oxaloacetate Decarboxylase (na pump) (rxn30509_c)
   Oxaloacetate [extracellular] + H+ [extracellular] + 2 Na+ [extracellular] <=> CO2 [cytosol] + Pyruvate [cytosol] + 2 Na+ [cytosol]

15. calcium transport via ABC system (rxn10447_c), EC 3.6.3.-
   Ca2+ [extracellular] + H2O [extracellular] + ATP [cytosol] <=> Ca2+ [cytosol] + ADP [cytosol] + Phosphate [cytosol] + H+ [cytosol]

16. L-tyrosine transport via diffusion (extracellular to periplasm) (rxn09339_c)
   L-Tyrosine [extracellular] <=> L-Tyrosine [cytosol]

17. Light_rxn_2 (rxn31585_c)
   3 Phosphate [extracellular] + 3 ADP [cytosol] + 14 H+ [extracellular] <=> 3 H2O [cytosol] + 3 ATP [cytosol] + 11 H+ [cytosol]

18. Monosaccharide-Transporting Atpase (rxn05160_c), EC 3.6.3.17
   D-Ribose [extracellular] + H2O [extracellular] + ATP [cytosol] => ADP [cytosol] + Phosphate [cytosol] + H+ [cytosol] + D-Ribose [cytosol]

19. Light_rxn_1 (rxn31584_c)
   2 NADPH [cytosol] + O2 [cytosol] + 14 H+ [cytosol] => 2 H2O [extracellular] + 2 NADP [cytosol] + 12 H+ [extracellular]

20. Biotin ABC transporter (rxn05223_c)
   BIOT [extracellular] + H2O [extracellular] + ATP [cytosol] => BIOT [cytosol] + ADP [cytosol] + Phosphate [cytosol] + H+ [cytosol]

21. Cotransport of L-phenylalanine and H+ (rxn40745_c)
   2 L-Phenylalanine [extracellular] + 2 H+ [extracellular] <=> 2 L-Phenylalanine [cytosol] + 2 H+ [cytosol]

22. Nonpolar-Amino-Acid-Transporting Atpase (rxn18585_c), EC 3.6.3.22
   H2O [extracellular] + ATP [cytosol] + L-Tryptophan [extracellular] => ADP [cytosol] + Phosphate [cytosol] + L-Tryptophan [cytosol] + H+ [cytosol]

23. Rxnbwi-115367.Ce (rxn05166_c)
   Co2+ [extracellular] + H2O [extracellular] + ATP [cytosol] <=> ADP [cytosol] + Phosphate [cytosol] + H+ [cytosol] + Co2+ [cytosol]

24. Cotransport of L-methionine and H+ (rxn47471_c)
   2 L-Methionine [extracellular] + 2 H+ [extracellular] <=> 2 L-Methionine [cytosol] + 2 H+ [cytosol]

25. rxn46442_c, EC 7.2.4.d
   Malonate [extracellular] + H+ [extracellular] + Na+ [extracellular] <=> CO2 [cytosol] + Acetate [cytosol] + Na+ [cytosol]

26. nitrate transport in via proton symport (rxn05627_c)
   Nitrate [extracellular] + H+ [extracellular] <=> H+ [cytosol] + Nitrate [cytosol]

27. Vitamin B6 Transport (Plasma Membrane) (rxn13097_c)
   Pyridoxol [extracellular] <=> Pyridoxol [cytosol]

28. L-threonine transport via diffusion (extracellular to periplasm) (rxn09307_c)
   L-Threonine [extracellular] <=> L-Threonine [cytosol]

29. magnesium transport in/out via permease (no H+) (rxn05616_c), EC 1.A.35.-.-
   Mg [extracellular] <=> Mg [cytosol]

30. deoxycytidine transport via diffusion (extracellular to periplasm) (rxn08317_c)
   Deoxycytidine [extracellular] <=> Deoxycytidine [cytosol]

31. Cotransport of L-histidine and H+ (rxn44825_c)
   2 H+ [extracellular] + 2 L-Histidine [extracellular] <=> 2 H+ [cytosol] + 2 L-Histidine [cytosol]

32. - (rxn32502_c)
   L-Glutamate [extracellular] + L-Proline [extracellular] <=> L-Glutamate [cytosol] + L-Proline [cytosol]

33. deoxyadenosine transport via diffusion (extracellular to periplasm) (rxn08293_c)
   Deoxyadenosine [extracellular] <=> Deoxyadenosine [cytosol]

34. manganese transport in via permease (no H+) (rxn08947_c)
   Mn2+ [extracellular] <=> Mn2+ [cytosol]

35. Folate Transport (Plasma Membrane) (rxn29888_c)
   Folate [extracellular] <=> Folate [cytosol]

36. Cotransport of L-alanine and H+ (rxn47859_c)
   2 L-Alanine [extracellular] + 2 H+ [extracellular] <=> 2 L-Alanine [cytosol] + 2 H+ [cytosol]

37. Pantothenate sodium symporter (periplasm) (rxn09165_c)
   PAN [extracellular] + Na+ [extracellular] <=> PAN [cytosol] + Na+ [cytosol]

38. Cotransport of L-cysteine and H+ (rxn47074_c)
   2 H+ [extracellular] + 2 L-Cysteine [extracellular] <=> 2 H+ [cytosol] + 2 L-Cysteine [cytosol]

39. Chloride/Proton Antiport (rxn08233_c)
   2 Cl- [extracellular] + H+ [extracellular] <=> H+ [cytosol] + 2 Cl- [cytosol]

40. Fructose transport via PEP:Pyr PTS (f6p generating) (rxn10175_c)
   Phosphoenolpyruvate [cytosol] + D-Fructose [extracellular] => Pyruvate [cytosol] + D-fructose-6-phosphate [cytosol]

41. Nonpolar-Amino-Acid-Transporting Atpase (rxn05179_c), EC 3.6.3.22
   L-Isoleucine [extracellular] + H2O [extracellular] + ATP [cytosol] => ADP [cytosol] + Phosphate [cytosol] + H+ [cytosol] + L-Isoleucine [cytosol]

42. L-asparate transport via proton symport (3 H) (rxn10155_c)
   L-Aspartate [extracellular] + 3 H+ [extracellular] <=> L-Aspartate [cytosol] + 3 H+ [cytosol]

43. D-glucose transport via PEP:Pyr PTS (periplasm) (rxn08612_c)
   D-Glucose [extracellular] + Phosphoenolpyruvate [cytosol] => Pyruvate [cytosol] + D-glucose-6-phosphate [cytosol]

44. L-Lysine Transport Out Via Proton Antiport Reversible (rxn05305_c)
   L-Lysine [extracellular] + H+ [extracellular] <=> L-Lysine [cytosol] + H+ [cytosol]

45. Cotransport of L-glycine and H+ (rxn42058_c)
   2 Glycine [extracellular] + 2 H+ [extracellular] <=> 2 Glycine [cytosol] + 2 H+ [cytosol]

46. Cotransport of L-serine and H+ (rxn42988_c)
   2 L-Serine [extracellular] + 2 H+ [extracellular] <=> 2 L-Serine [cytosol] + 2 H+ [cytosol]

47. sodium independent glutamine/arginine exchange (rxn27379_c)
   L-Arginine [extracellular] + L-Glutamine [extracellular] <=> L-Arginine [cytosol] + L-Glutamine [cytosol]